Burkholderia glumae LMG 2196 = ATCC 33617
=========================================

Carbohydrate-active enzymes of this genome, by CAZy family (locus or protein name [GenBank protein]).
Taxonomy ID: 1176492
Lineage: cellular organisms; Bacteria; Pseudomonadati; Pseudomonadota; Betaproteobacteria; Burkholderiales; Burkholderiaceae; Burkholderia; Burkholderia glumae
Glycoside Hydrolases (GH) in 53 proteins; GlycosylTransferases (GT) in 69 proteins; Carbohydrate Esterases (CE) in 7 proteins; Carbohydrate-Binding Modules (CBM) in 13 proteins

GH3
  KS03_4006 [AJY63116.1]
  KS03_1902 [AJY64898.1]
GH8
  KS03_3795 [AJY63105.1]
GH12
  KS03_4742 [AJY63069.1]
GH13
  KS03_4377 (TreY) [AJY64131.1]
  KS03_4382 (TreS) [AJY63052.1]
GH15
  KS03_109 [AJY66729.1]
GH18
  KS03_5343 [AJY63368.1]
GH23
  KS03_5295 [AJY63085.1]
  KS03_785 [AJY66259.1]
  KS03_5711 [AJY62571.1]
  KS03_1718 [AJY66496.1]
  KS03_3747 [AJY63236.1]
GH23+CBM50+CBM50
  KS03_2068 [AJY66124.1]
GH24
  KS03_2167 [AJY66289.1]
  KS03_2527 [AJY67587.1]
GH27+CBM35+CBM35
  KS03_3832 [AJY62634.1]
GH28
  KS03_4034 (PglA) [AJY63915.1]
  KS03_5216 [AJY63229.1]
  KS03_2483 [AJY64936.1]
  KS03_5200 [AJY64683.1]
GH31
  KS03_5489 [AJY63689.1]
GH33
  KS03_4421 [AJY64192.1]
GH37
  KS03_4134 [AJY64685.1]
GH42
  KS03_5508 [AJY63306.1]
  KS03_2623 [AJY66891.1]
GH53
  KS03_5506 [AJY64486.1]
GH54+CBM42
  KS03_4955 (AbfB) [AJY62907.1]
GH55
  KS03_2448 [AJY65225.1]
GH64
  KS03_715 [AJY67573.1]
GH73
  KS03_2883 [AJY64853.1]
  KS03_770 (FlgJ) [AJY64964.1]
GH77
  KS03_4378 (MalQ) [AJY63213.1]
GH102
  KS03_1370 [AJY66335.1]
GH103
  KS03_1822 (MltB) [AJY65606.1]
GH108
  KS03_2003 [AJY66074.1]
  KS03_159 [AJY65001.1]
GH127
  KS03_5376 [AJY63630.1]
GH166+CE21
  KS03_4754 [AJY63366.1]
  KS03_456 [AJY65187.1]
GH176
  KS03_4123 [AJY64774.1]
GHnc
  KS03_5215 [AJY64212.1]
  KS03_953 [AJY66463.1]
  KS03_5318 [AJY62970.1]
  KS03_1127 (RlpA) [AJY65810.1]
  KS03_2345 [AJY66689.1]
GHnc+GH13
  KS03_4383 [AJY62787.1]
GT1
  KS03_5348 [AJY63509.1]
  KS03_5242 [AJY63559.1]
GT2
  KS03_5346 [AJY64165.1]
  KS03_2476 [AJY64905.1]
  KS03_2017 [AJY66009.1]
  KS03_3657 [AJY64816.1]
  KS03_1677 [AJY67965.1]
  KS03_2377 [AJY67339.1]
  KS03_4292 [AJY62752.1]
  KS03_3701 [AJY63595.1]
  KS03_1670 [AJY67498.1]
  KS03_2471 (fragment) [AJY67051.1]
  KS03_1669 [AJY65154.1]
  KS03_3658 [AJY63391.1]
  KS03_1660 [AJY67908.1]
  KS03_3797 (BcsA) [AJY62755.1]
  KS03_95 [AJY67523.1]
  KS03_5828 [AJY62299.1]
GT2+GT2
  KS03_1661 [AJY66437.1]
GT4
  KS03_1586 [AJY67517.1]
  KS03_2469 [AJY65322.1]
  KS03_1587 [AJY67803.1]
  KS03_1676 [AJY65038.1]
  KS03_4759 [AJY64255.1]
  KS03_461 [AJY67475.1]
  KS03_58 [AJY66051.1]
  KS03_1580 [AJY64845.1]
  KS03_2353 [AJY67705.1]
  KS03_1924 [AJY68093.1]
  KS03_4296 [AJY62962.1]
  KS03_1667 [AJY66023.1]
  KS03_2475 [AJY67627.1]
  KS03_4295 [AJY64575.1]
  KS03_1092 [AJY65929.1]
GT4+GT2+GT4
  KS03_1583 [AJY67402.1]
GT4+GT4
  KS03_5061 [AJY63482.1]
GT5
  KS03_2553 (GlgA) [AJY66797.1]
GT9
  KS03_1680 (WaaC) [AJY66595.1]
  KS03_98 [AJY67043.1]
  KS03_433 (WaaF) [AJY66957.1]
  KS03_2470 [AJY66548.1]
GT19
  KS03_2248 (LpxB) [AJY66787.1]
GT20
  KS03_4194 (OtsA) [AJY63755.1]
  KS03_4089 (OtsA) [AJY62851.1]
  KS03_1922 (OtsA) [AJY65208.1]
  KS03_217 (OtsA) [AJY66663.1]
GT21
  KS03_5553 [AJY63570.1]
  KS03_1933 [AJY67897.1]
GT28
  KS03_1393 (MurG) [AJY68002.1]
GT30
  KS03_1682 [AJY67581.1]
GT41
  KS03_1083 [AJY65289.1]
GT51
  KS03_2288 [AJY66403.1]
  KS03_1242 [AJY65015.1]
  KS03_1445 (MtgA) [AJY65683.1]
  KS03_3682 [AJY63962.1]
  KS03_4685 (PbpC) [AJY64342.1]
GT60
  KS03_3490 [AJY63786.1]
GT83
  KS03_2380 [AJY66520.1]
GT104
  KS03_1905 [AJY67242.1]
GT107+GT107
  KS03_1579 [AJY67087.1]
GT119
  KS03_1392 (FtsW) [AJY67198.1]
  KS03_859 (MrdB) [AJY66642.1]
GT121
  KS03_97 [AJY65384.1]
GT140
  KS03_203 [AJY65458.1]
GTnc
  KS03_1666 [AJY65794.1]
  KS03_96 [AJY67960.1]
  KS03_4293 [AJY64617.1]
  KS03_2462 [AJY65456.1]
CE4
  KS03_2274 [AJY67303.1]
CE8
  KS03_4036 [AJY64569.1]
CE9
  KS03_610 (NagA) [AJY67295.1]
CE11
  KS03_1595 [AJY65831.1]
  KS03_1400 (LpxC) [AJY66581.1]
CBM32+GH29+CBM13
  KS03_5368 [AJY63262.1]
CBM48+GH13
  KS03_4381 (GlgB) [AJY64515.1]
  KS03_4380 (GlgX) [AJY63384.1]
  KS03_5201 (GlgX) [AJY64425.1]
  KS03_4379 (TreZ) [AJY64083.1]
CBM50
  KS03_2154 [AJY67006.1]
  KS03_4836 [AJY63824.1]
  KS03_5138 [AJY63926.1]
  KS03_2409 [AJY66884.1]